Heme O biosynthesis in Lysobacter soli

Class: Porphyrin-containing compound metabolism. Proteins placed by automatic annotation (unreviewed entries).

Sub-pathway: heme O from protoheme
Step 1 of 1: heme o synthase (EC 2.5.1.141). Genes: cyoE (DX912_08460, A0A3D8VFR3)
  heme b + (2E,6E)-farnesyl diphosphate + H2O = Fe(II)-heme o + diphosphate [RHEA:28070]
